Vesicle trafficking > endomembrane trafficking > BLOC-1 endosome-to-vacuole sorting complex
Ostreococcus lucimarinus, MapMan bin assignment (Mercator4 X4, Ensembl Plants 39)

Identifier: 22.6.3
Parent bin: Vesicle trafficking > endomembrane trafficking
Child terms with annotated genes: Vesicle trafficking > endomembrane trafficking > BLOC-1 endosome-to-vacuole sorting complex > BLOS1 component (1)

Vesicle trafficking > endomembrane trafficking > BLOC-1 endosome-to-vacuole sorting complex > BLOS1 component (1):
OSTLU_9263
